Organism: Stenomitos frigidus ULC18. Proteins placed by automatic annotation (unreviewed entries).

Sub-pathway: D-alanine from L-alanine
Step 1 of 1: alanine racemase (EC 5.1.1.1). Genes: C7B82_21590 (A0A2T1DZP9)
  L-alanine = D-alanine [RHEA:20249]

Pathway: D-alanine biosynthesis (amino-acid biosynthesis) in Stenomitos frigidus ULC18.
